CRISPR-Cas system in Methanocorpusculum labreanum Z

Genome GCF_000015765.1 (Euryarchaeota); 6 of 46 orthologous groups present.

- Cas3, CRISPR-Cas type I system-associated endonuclease/helicase Cas3 (COG1203): MLAB_RS04460 (WP_011833222.1, 834 aa)
- Cas2, CRISPR/Cas system-associated endoribonuclease Cas2 (COG1343): MLAB_RS04475 (WP_011833225.1, 96 aa)
- Cas4, CRISPR/Cas system-associated exonuclease Cas4, RecB family (COG1468): MLAB_RS02015 (WP_011832760.1, 227 aa), MLAB_RS04465 (WP_011833223.1, 224 aa)
- Cas1, CRISPR-Cas system-associated integrase Cas1 (COG1518): MLAB_RS02330 (WP_011832816.1, 310 aa), MLAB_RS04470 (WP_011833224.1, 344 aa)
- Cas7, CRISPR-Cas system type I effector complex subunit Cas7,  RAMP superfamily (COG3649): MLAB_RS04445 (WP_011833219.1, 307 aa)
- Cas8c, CRISPR-Cas system type I-C effector complex large subunit Cas8c (COG5941): MLAB_RS04450 (WP_011833220.1, 649 aa)
Not found in this genome: Csm5 (COG1332), Cmr4 (COG1336), Csm3 (COG1337), Cas10 (COG1353), Cmr1 (COG1367), Csm2 (COG1421), Csx1 (COG1517), Csm4 (COG1567), Cas6 (COG1583), Cmr6 (COG1604), Cas5 (COG1688), Cmr3 (COG1769), Cas7 (COG1857), Cas3 (COG2254), Cmr5 (COG3337), Csa3 (COG3415), Cas9 (COG3513), Csm6 (COG4006), Cas4 (COG4343), Cas6a (COG5551), Cas10d (COG5930), Cas12a (COG5931), Cas3f (COG5932), Cas5f (COG5933), Cas6e (COG5934), Cas6f (COG5935), Cas7f (COG5936), Cas8a4 (COG5937), Cas8b1 (COG5938), Cas8b2 (COG5939), Cas8b3 (COG5940), Cas8e (COG5942), Cas8f (COG5943), Cas8g1 (COG5944), Csb1gr7 (COG5945), Csb5gr5 (COG5946), Csc1gr5 (COG5947), Csc2gr7 (COG5948), Cse2gr11 (COG5949), Csx10gr5 (COG5950)
